Organism: Ornithinimicrobium cerasi. Proteins placed by automatic annotation (unreviewed entries).

Sub-pathway: dimethylallyl diphosphate from (2E)-4-hydroxy-3-methylbutenyl diphosphate
Step 1 of 1: 4-hydroxy-3-methylbut-2-enyl diphosphate reductase (EC 1.17.7.4). Genes: ispH (SAMN05421879_11616, A0A285VUP5)
  dimethylallyl diphosphate + 2 oxidized [2Fe-2S]-[ferredoxin] + H2O = (2E)-4-hydroxy-3-methylbut-2-enyl diphosphate + 2 reduced [2Fe-2S]-[ferredoxin] + 2 H(+) [RHEA:24825]
  isopentenyl diphosphate + 2 oxidized [2Fe-2S]-[ferredoxin] + H2O = (2E)-4-hydroxy-3-methylbut-2-enyl diphosphate + 2 reduced [2Fe-2S]-[ferredoxin] + 2 H(+) [RHEA:24488]

Sub-pathway: dimethylallyl diphosphate from isopentenyl diphosphate
Step 1 of 1: isopentenyl-diphosphate Delta-isomerase (EC 5.3.3.2). Genes: idi (SAMN05421879_12513, A0A285VVZ6)
  isopentenyl diphosphate = dimethylallyl diphosphate [RHEA:23284]

Pathway: dimethylallyl diphosphate biosynthesis (isoprenoid biosynthesis) in Ornithinimicrobium cerasi.
